AGORA2 Klebsiella michiganensis 10 5250: Methionine and cysteine metabolism
Organism: Klebsiella michiganensis 10 5250
27 reactions and 27 genes.
Reactions are grouped by the subsystem they have in other AGORA2 strains.

1. 2-Hydroxy-3-keto-5-methylthiopentenyl-1-phosphate isomerase (HKMPPI), EC 5.3.2.5
   2-Hydroxy-3-keto-5-methylthiopentenyl-1-phosphate → 2,3-diketo-5-methylthio-1-phosphopentane  (cytoplasm)
   Genes: Klebsiella_michiganensis_10_5250__.RAST.CDS.4980

2. Acireductone Synthase (Homo Sapiens) (DKMPPD3)
   2,3-diketo-5-methylthio-1-phosphopentane + H2O → 1,2-Dihydroxy-5-(Methylthio)Pent-1-En-3-One + H+ + phosphate  (cytoplasm)
   Genes: Klebsiella_michiganensis_10_5250__.RAST.CDS.4980

3. Acireductone Dixoygenase 1 (Homo Sapiens) (DKMPPD2)
   1,2-Dihydroxy-5-(Methylthio)Pent-1-En-3-One + O2 → 2-keto-4-methylthiobutyrate + Formate + H+  (cytoplasm)
   Genes: Klebsiella_michiganensis_10_5250__.RAST.CDS.4979

4. 2-keto-4-methylthiobutyrate transamination (UNK3), EC 2.6.1.5, 2.6.1.57
   2-keto-4-methylthiobutyrate + L-glutamate → 2-Oxoglutarate + L-methionine  (cytoplasm)
   Genes: Klebsiella_michiganensis_10_5250__.RAST.CDS.4981

5. Methionine Adenosyltransferase (METAT), EC 2.5.1.6
   ATP + H2O + L-methionine → S-Adenosyl-L-methionine + phosphate + Diphosphate  (cytoplasm)
   Genes: Klebsiella_michiganensis_10_5250__.RAST.CDS.2586

6. Methyltransferase (5MTHCYST), EC 2.1.1.-
   5 Methyltetrahydropteroyltri L glutamate + S-Adenosyl-L-homocysteine + H+ ⇌ S-Adenosyl-L-methionine + Tetrahydropteroyltri L glutamate  (cytoplasm)
   Genes: Klebsiella_michiganensis_10_5250__.RAST.CDS.3618 or Klebsiella_michiganensis_10_5250__.RAST.CDS.335

7. homocysteine S-methyltransferase (HCYSMT), EC 2.1.1.10
   S-Adenosyl-L-methionine + L-homocysteine → S-Adenosyl-L-homocysteine + H+ + L-methionine  (cytoplasm)
   Genes: Klebsiella_michiganensis_10_5250__.RAST.CDS.4583

8. Adenosylhomocysteinase (AHC), EC 3.3.1.1
   S-Adenosyl-L-homocysteine + H2O ⇌ Adenosine + L-homocysteine  (cytoplasm)
   Genes: Klebsiella_michiganensis_10_5250__.RAST.CDS.1434

9. Cystathionine Beta-Synthase (CYSTS), EC 4.2.1.22
   L-homocysteine + L-serine → L-cystathionine + H2O  (cytoplasm)
   Genes: Klebsiella_michiganensis_10_5250__.RAST.CDS.2616

10. Cystathionine G-Lyase (CYSTGL), EC 4.4.1.1
   L-cystathionine + H2O → 2-Oxobutanoate + L-cysteine + Ammonium  (cytoplasm)
   Genes: Klebsiella_michiganensis_10_5250__.RAST.CDS.2617 or Klebsiella_michiganensis_10_5250__.RAST.CDS.108

11. O-succinylhomoserine lyase (elimination), reversible (SHSL4r), EC 4.2.99.9
   H2O + O-Succinyl-L-homoserine ⇌ 2-Oxobutanoate + H+ + Ammonium + Succinate  (cytoplasm)
   Genes: Klebsiella_michiganensis_10_5250__.RAST.CDS.3528

12. O-succinylhomoserine lyase reversible (SHSL1r), EC 4.2.99.9
   L-cysteine + O-Succinyl-L-homoserine ⇌ L-cystathionine + H+ + Succinate  (cytoplasm)
   Genes: Klebsiella_michiganensis_10_5250__.RAST.CDS.3528

13. cystathionine b-lyase (CYSTL), EC 4.4.1.8
   L-cystathionine + H2O → L-homocysteine + Ammonium + Pyruvate  (cytoplasm)
   Genes: Klebsiella_michiganensis_10_5250__.RAST.CDS.2634

14. Homocysteine Methyltransferase (HCYSMT2), EC 2.1.1.10
   L-homocysteine + S-Methyl-L-methionine → H+ + 2 L-methionine  (cytoplasm)
   Genes: Klebsiella_michiganensis_10_5250__.RAST.CDS.4583

15. L-methionine-S-oxide reductase, reversible (METSOXR1r), EC 1.8.4.13, 1.8.4.14
   L-Methionine Sulfoxide + Reduced thioredoxin ⇌ H2O + L-methionine + Oxidized thioredoxin  (cytoplasm)
   Genes: Klebsiella_michiganensis_10_5250__.RAST.CDS.3919

16. 5-MethyltetrahydrofolateL-homocysteine S-methyltransferase (METSr), EC 2.1.1.13
   5-Methyltetrahydrofolate + L-homocysteine ⇌ H+ + L-methionine + 5,6,7,8-Tetrahydrofolate  (cytoplasm)
   Genes: Klebsiella_michiganensis_10_5250__.RAST.CDS.3706

17. cysteine synthase (Thiosulfate) (CYSS3r), EC 2.5.1.47
   O-Acetyl-L-serine + Reduced thioredoxin + thiosulfate(2-) ⇌ Acetate + L-cysteine + H+ + Sulfite + Oxidized thioredoxin  (cytoplasm)
   Genes: Klebsiella_michiganensis_10_5250__.RAST.CDS.1902

18. Cysteine Desulfhydrase (CYSDS), EC 4.4.1.1
   L-cysteine + H2O → Hydrogen sulfide + Ammonium + Pyruvate  (cytoplasm)
   Genes: Klebsiella_michiganensis_10_5250__.RAST.CDS.2617 or Klebsiella_michiganensis_10_5250__.RAST.CDS.108 or Klebsiella_michiganensis_10_5250__.RAST.CDS.2634

19. cysteine synthase (CYSS), EC 2.5.1.47
   O-Acetyl-L-serine + Hydrogen sulfide → Acetate + L-cysteine + H+  (cytoplasm)
   Genes: Klebsiella_michiganensis_10_5250__.RAST.CDS.1902 or Klebsiella_michiganensis_10_5250__.RAST.CDS.4718 or Klebsiella_michiganensis_10_5250__.RAST.CDS.1911

20. O-Acetyl-L-homoserine succinate-lyase (adding cysteine) (METB1), EC 2.5.1.48
   O-Acetyl-L-homoserine + L-cysteine → Acetate + L-cystathionine + H+  (cytoplasm)
   Genes: Klebsiella_michiganensis_10_5250__.RAST.CDS.3528

21. 5 methyltetrahydropteroyltriglutamate homocysteine S methyltransferase (MTHPTGHM), EC 2.1.1.14
   5 Methyltetrahydropteroyltri L glutamate + L-homocysteine → L-methionine + Tetrahydropteroyltri L glutamate  (cytoplasm)
   Genes: Klebsiella_michiganensis_10_5250__.RAST.CDS.335 or Klebsiella_michiganensis_10_5250__.RAST.CDS.3618

22. S-adenosylhomocysteine nucleosidase reversible (AHCYSNS_r), EC 3.2.2.9
   S-Adenosyl-L-homocysteine + H2O ⇌ Adenine + S-Ribosyl-L-homocysteine  (cytoplasm)
   Genes: Klebsiella_michiganensis_10_5250__.RAST.CDS.4388 and Klebsiella_michiganensis_10_5250__.RAST.CDS.4388

23. S-ribosylhomocysteine cleavage enzyme (RHCCE), EC 4.4.1.21
   S-Ribosyl-L-homocysteine → 4,5-dihydroxy-2,3-pentanedione + L-homocysteine  (cytoplasm)
   Genes: Klebsiella_michiganensis_10_5250__.RAST.CDS.2170

24. homoserine O-succinyltransferase (HSST), EC 2.3.1.46
   L-homoserine + Succinyl-CoA → CoA + O-Succinyl-L-homoserine  (cytoplasm)
   Genes: Klebsiella_michiganensis_10_5250__.RAST.CDS.3700

25. RE3009C
   Phosphoadenosine phosphosulfate + Reduced thioredoxin → 2 H+ + adenosine 3,5-bismonophosphate(4-) + Sulfite + Oxidized thioredoxin  (cytoplasm)
   Genes: unknown gene and Klebsiella_michiganensis_10_5250__.RAST.CDS.2286

26. Serine acetyltransferase (EC 2.3.1.30) (SERATi)
   Acetyl-CoA + L-serine → O-Acetyl-L-serine + CoA  (cytoplasm)
   Genes: Klebsiella_michiganensis_10_5250__.RAST.CDS.4464 or Klebsiella_michiganensis_10_5250__.RAST.CDS.3224

27. L-Serine Ammonia-Lyase Ec:4.3.1.17 (r0060)
   L-serine → Ammonium + Pyruvate  (cytoplasm)
   Genes: (Klebsiella_michiganensis_10_5250__.RAST.CDS.534 or Klebsiella_michiganensis_10_5250__.RAST.CDS.1243 or Klebsiella_michiganensis_10_5250__.RAST.CDS.2314) and (Klebsiella_michiganensis_10_5250__.RAST.CDS.2314 or Klebsiella_michiganensis_10_5250__.RAST.CDS.534 or Klebsiella_michiganensis_10_5250__.RAST.CDS.1243)